One subsystem of EMBL GEMs Mahella australiensis 50 1 BON, a genome-scale metabolic model of Mahella australiensis 50 1 BON: 10 reactions and 9 genes.
The model file names no subsystems; reactions are grouped by the subsystem or pathway that their identifiers have in BiGG, VMH, KEGG or MetaCyc, so a group may be only a fragment of its pathway.

1. Alanyl aminopeptidase (cys-gly), EC 3.4.13.18
   Cys-Gly + H2O => L-Cysteine + Glycine  (cytosol)
   Genes: WP_013780978.1 or WP_013781829.1

2. Cysteine synthase  Thiosulfate, EC 2.5.1.47, 2.5.1.49, 4.2.99.8
   O-Acetyl-L-serine + Reduced thioredoxin + Thiosulfate <=> Acetate + L-Cysteine + H+ + Sulfite + Oxidized thioredoxin  (cytosol)
   Genes: WP_013780056.1

3. Cysteine desulfurase
   L-Cysteine => L-Alanine + Sulfur  (cytosol)
   Genes: WP_013781304.1

4. 3',5'-bisphosphate nucleotidase, EC 3.1.3.7
   H2O + Adenosine 3',5'-bisphosphate => AMP + Phosphate  (cytosol)
   Genes: WP_013780577.1

5. Sulfate adenyltransferase, EC 2.7.7.4
   ATP + GTP + H2O + Sulfate => Adenosine 5'-phosphosulfate + GDP + Phosphate + Diphosphate  (cytosol)
   Genes: WP_013781758.1

6. Adenylyl-sulfate kinase, EC 2.7.1.25
   Adenosine 5'-phosphosulfate + ATP => ADP + H+ + 3'-Phosphoadenylyl sulfate  (cytosol)

7. Serine O-acetyltransferase, EC 2.3.1.30
   Acetyl-CoA + L-Serine <=> O-Acetyl-L-serine + Coenzyme A  (cytosol)
   Genes: WP_013781093.1

8. Cysteine synthase, EC 2.5.1.65
   O-Acetyl-L-serine + Hydrogen sulfide => Acetate + L-Cysteine + H+  (cytosol)
   Genes: WP_013780056.1 or WP_013781008.1

9. Cysteine synthase, EC 2.5.1.47, 2.5.1.65
   O-Acetyl-L-serine + Hydrogen sulfide => Acetate + L-Cysteine  (cytosol)
   Genes: WP_013780056.1

10. O-acetyl-L-serine sulfhydrylase, EC 2.5.1.47
   O-Acetyl-L-serine + Thiosulfate => Acetate + S-Sulfo-L-cysteine  (cytosol)
   Genes: WP_013780056.1 or WP_013780483.1

Subsystem: Cysteine Metabolism